Organism: Chinchilla lanigera
Source: Rat Genome Database Pathway Ontology annotations
Evidence codes: ISO sequence orthology

Genes annotated directly: ISO from SMPDB (39):
Grin1 Atp1b3 Atp1a2 Atp1b1 Htr1a Pdia4 Chrnb2 Sdf2l1 Scn10a Atp1a3 Scn1b Chrna4 Hyou1 Slc6a3 Grin3a Slc6a4 Pdia6 Slc6a2 Pomc Hspa5 Cacnb1 Cacna1a Drd1 Ppib Hsp90b1
Atp1b2 Kcnip2 Oprm1 Pdia2 Grin2a Erp29 Cacna2d2 Atp1b4 Dnajb11 Fxyd2 Adra1a Pcsk2 Atp1a1 Kcnd2

Pathway: codeine and morphine pharmacodynamics pathway
The pathway of codeine/morphine-target interaction and of the biochemical or physiological responses to drug. The drugs are potential ligands for the mu-opioid receptor, a class of opioid receptor. Opioid receptors are G-protein coupled receptors (GPCR) activated by endogenous and also exogenous opioids. Genetic variations can cause differences in the response of the organism to the drug.
Identifier: PW:0001246
Parent terms: is a codeine and morphine drug pathway
